D-alanine biosynthesis in Aromatoleum tolulyticum

Class: Amino-acid biosynthesis. Proteins placed by automatic annotation (unreviewed entries).

Sub-pathway: D-alanine from L-alanine
Step 1 of 1: alanine racemase (EC 5.1.1.1). Genes: SAMN05421829_11295 (A0A1N6ZPV5)
  L-alanine = D-alanine [RHEA:20249]
